Propanoate metabolism - Shewanella spartinae
KEGG pathway sspa00640
Organism: Shewanella spartinae (Prokaryotes > Bacteria > other Gammaproteobacteria > Shewanella)
The steps and any description are KEGG's general ones. This genome's genes are matched to them by orthology.
Class: Metabolism > Carbohydrate metabolism

Methylcitrate cycle (module M00982, complete in this genome):
Step 1: Oxaloacetate + Propanoyl-CoA <=> 2-Methylcitrate. 2-Methylcitrate + CoA <=> Propanoyl-CoA + Oxaloacetate + H2O (R00931, EC 2.3.3.5). Catalysed by 2-methylcitrate synthase: prpC (K0I31_09395).
Step 2: 2-Methylcitrate => 2-Methyl-trans-aconitate. 2-Methylcitrate <=> 2-Methyl-trans-aconitate + H2O (R11263, EC 4.2.1.117). Catalysed by 2-methylcitrate dehydratase (2-methyl-trans-aconitate forming): acnD (K0I31_09400).
Step 3: 2-Methyl-trans-aconitate <=> (Z)-But-2-ene-1,2,3-tricarboxylate (R11264, EC 5.3.3.-). Catalysed by 2-methylaconitate isomerase: prpF (K0I31_09405).
Step 4: (Z)-But-2-ene-1,2,3-tricarboxylate <=> (2S,3R)-3-Hydroxybutane-1,2,3-tricarboxylate. (2S,3R)-3-Hydroxybutane-1,2,3-tricarboxylate <=> (Z)-But-2-ene-1,2,3-tricarboxylate + H2O (R04425, EC 4.2.1.99). Catalysed by aconitate hydratase 2 / 2-methylisocitrate dehydratase: acnB (K0I31_17705).
Step 5: (2S,3R)-3-Hydroxybutane-1,2,3-tricarboxylate <=> Succinate. (2S,3R)-3-Hydroxybutane-1,2,3-tricarboxylate <=> Pyruvate + Succinate (R00409, EC 4.1.3.30). Catalysed by isocitrate/methylisocitrate lyase: aceA (K0I31_06400); methylisocitrate lyase: prpB (K0I31_09390).
Step 6: Succinate => Fumarate. Quinone + Succinate <=> Hydroquinone + Fumarate (R02164, EC 1.3.5.1). Catalysed by succinate dehydrogenase flavoprotein subunit: sdhA (K0I31_08570); succinate dehydrogenase iron-sulfur subunit: K0I31_08575; succinate dehydrogenase cytochrome b subunit: sdhC (K0I31_08560); succinate dehydrogenase membrane anchor subunit: sdhD (K0I31_08565).
Step 7: Fumarate => (S)-Malate. (S)-Malate <=> Fumarate + H2O (R01082, EC 4.2.1.2). Catalysed by fumarate hydratase, class I: K0I31_09835; fumarate hydratase, class II: K0I31_00335.
Step 8: (S)-Malate => Oxaloacetate. (S)-Malate + NAD+ <=> Oxaloacetate + NADH + H+ (R00342, EC 1.1.1.37). Catalysed by malate dehydrogenase: mdh (K0I31_04405).

Further reactions:
  Propenoyl-CoA <=> 3-Hydroxypropionyl-CoA. 3-Hydroxypropionyl-CoA <=> Propenoyl-CoA + H2O (R03045, EC 4.2.1.17). Catalysed by 3-hydroxyacyl-CoA dehydrogenase / enoyl-CoA hydratase / 3-hydroxybutyryl-CoA epimerase: fadJ (K0I31_12650); 3-hydroxyacyl-CoA dehydrogenase / enoyl-CoA hydratase / 3-hydroxybutyryl-CoA epimerase / enoyl-CoA isomerase: fadB (K0I31_00095).
  3-Oxopropanoate => Acetyl-CoA. 3-Oxopropanoate + CoA + NAD+ <=> Acetyl-CoA + CO2 + NADH + H+ (R00705, EC 1.2.1.18, 1.2.1.27). Catalysed by malonate-semialdehyde dehydrogenase (acetylating) / methylmalonate-semialdehyde dehydrogenase: K0I31_04900, K0I31_08645.
  3-Oxopropanoate => Acetyl-CoA. 3-Oxopropanoate + CoA + NADP+ <=> Acetyl-CoA + CO2 + NADPH + H+ (R00706, EC 1.2.1.18). Catalysed by malonate-semialdehyde dehydrogenase (acetylating) / methylmalonate-semialdehyde dehydrogenase: K0I31_04900, K0I31_08645.
  Propanoyl-CoA <=> Propionyladenylate. Propionyladenylate + CoA <=> AMP + Propanoyl-CoA (R00926, EC 6.2.1.1, 6.2.1.17). Catalysed by acetyl-CoA synthetase: acs (K0I31_07965); propionyl-CoA synthetase: K0I31_13390.
  Propionyladenylate <=> Propanoate. ATP + Propanoate <=> Diphosphate + Propionyladenylate (R01354, EC 6.2.1.1, 6.2.1.17). Catalysed by acetyl-CoA synthetase: acs; propionyl-CoA synthetase: K0I31_13390.
  Propanoyl phosphate <=> Propanoyl-CoA. Propanoyl-CoA + Orthophosphate <=> Propanoyl phosphate + CoA (R00921, EC 2.3.1.8). Catalysed by phosphate acetyltransferase: pta (K0I31_12500).
  2-Oxobutanoate <=> Propanoyl-CoA. 2-Oxobutanoate + CoA <=> Propanoyl-CoA + Formate (R06987, EC 2.3.1.54). Catalysed by formate C-acetyltransferase: pflB (K0I31_12480).
  Thiamin diphosphate + 2-Oxobutanoate => 2-(alpha-Hydroxypropyl)thiamine diphosphate. 2-Oxobutanoate + Thiamin diphosphate <=> 2-(alpha-Hydroxypropyl)thiamine diphosphate + CO2 (R10996, EC 1.2.4.4). Catalysed by 2-oxoisovalerate dehydrogenase E1 component subunit alpha: K0I31_09940; 2-oxoisovalerate dehydrogenase E1 component subunit beta: K0I31_09945; 2-oxoisovalerate dehydrogenase E1 component: K0I31_04575.
  2-(alpha-Hydroxypropyl)thiamine diphosphate + Enzyme N6-(lipoyl)lysine <=> Enzyme N6-(S-propyldihydrolipoyl)lysine + Thiamin diphosphate (R10997, EC 1.2.4.4). Catalysed by 2-oxoisovalerate dehydrogenase E1 component subunit alpha: K0I31_09940; 2-oxoisovalerate dehydrogenase E1 component subunit beta: K0I31_09945; 2-oxoisovalerate dehydrogenase E1 component: K0I31_04575.
  Enzyme N6-(S-propyldihydrolipoyl)lysine => Enzyme N6-(dihydrolipoyl)lysine + Propanoyl-CoA. Propanoyl-CoA + Enzyme N6-(dihydrolipoyl)lysine <=> CoA + Enzyme N6-(S-propyldihydrolipoyl)lysine (R10998, EC 2.3.1.168). Catalysed by 2-oxoisovalerate dehydrogenase E2 component (dihydrolipoyl transacylase): K0I31_09950.
  Enzyme N6-(dihydrolipoyl)lysine => Enzyme N6-(lipoyl)lysine. Enzyme N6-(dihydrolipoyl)lysine + NAD+ <=> Enzyme N6-(lipoyl)lysine + NADH + H+ (R07618, EC 1.8.1.4). Catalysed by dihydrolipoyl dehydrogenase: lpdA (K0I31_17730).
  Propanoate <=> Propanoyl phosphate. ATP + Propanoate <=> ADP + Propanoyl phosphate (R01353, EC 2.7.2.1). Catalysed by acetate kinase: ackA (K0I31_12495).
  Propenoyl-CoA => Propanoyl-CoA. Propanoyl-CoA + NADP+ <=> Propenoyl-CoA + NADPH + H+ (R00919, EC 1.3.1.-). Catalysed by acrylyl-CoA reductase (NADPH): K0I31_18540.
  3-Oxopropanoate <=> beta-Alanine. L-Alanine + 3-Oxopropanoate <=> Pyruvate + beta-Alanine (R00907, EC 2.6.1.18). Catalysed by beta-alanine--pyruvate transaminase: K0I31_04905.
  beta-Alanine <=> 3-Oxopropanoate. beta-Alanine + 2-Oxoglutarate <=> 3-Oxopropanoate + L-Glutamate (R00908, EC 2.6.1.19). Catalysed by 4-aminobutyrate aminotransferase / (S)-3-amino-2-methylpropionate transaminase / 5-aminovalerate transaminase: gabT (K0I31_16480).
  Acetyl-CoA => Malonyl-CoA. ATP + Acetyl-CoA + HCO3- <=> ADP + Orthophosphate + Malonyl-CoA (R00742, EC 6.4.1.2). Catalysed by acetyl-CoA carboxylase, biotin carboxylase subunit: accC (K0I31_17400); acetyl-CoA carboxylase biotin carboxyl carrier protein: accB (K0I31_17395).
  (S)-Methylmalonate semialdehyde => Propanoyl-CoA. (S)-Methylmalonate semialdehyde + CoA + NAD+ <=> Propanoyl-CoA + CO2 + NADH + H+ (R00935, EC 1.2.1.27). Catalysed by malonate-semialdehyde dehydrogenase (acetylating) / methylmalonate-semialdehyde dehydrogenase: K0I31_04900, K0I31_08645.
  Succinate <=> Succinyl-CoA. ATP + Succinate + CoA <=> ADP + Orthophosphate + Succinyl-CoA (R00405, EC 6.2.1.5). Catalysed by succinyl-CoA synthetase alpha subunit: sucD (K0I31_08595); succinyl-CoA synthetase beta subunit: sucC (K0I31_08590).
  Methylglyoxal => Hydroxyacetone. Methylglyoxal + NADPH + H+ <=> Hydroxyacetone + NADP+ (R02528, EC 1.1.1.-). Catalysed by NADP-dependent alcohol dehydrogenase: K0I31_00345.

Compounds on the reference map, across all species:
Acetyl-CoA; Succinate; Thiamin diphosphate; Malonyl-CoA; Succinyl-CoA; beta-Alanine; Propanoyl-CoA; 2-Oxobutanoate; Glycerone phosphate; Propanoate; (S)-Lactate; 3-Oxopropanoate; (S)-Lactaldehyde; Propanal; Acrylic acid; Methylglyoxal; Propane-1,2-diol; (S)-Methylmalonyl-CoA; Propynoate; Lactoyl-CoA; Propenoyl-CoA; 3-Hydroxypropanoate; (R)-Methylmalonyl-CoA; Methylmalonate; 2-Methylcitrate; beta-Alanyl-CoA; Propanoyl phosphate; (Z)-But-2-ene-1,2,3-tricarboxylate; (2S,3R)-3-Hydroxybutane-1,2,3-tricarboxylate; Hydroxyacetone; 3-Hydroxypropionyl-CoA; Propane-1-ol; Propionyladenylate; 2-Hydroxybutanoic acid; 3-Oxopropionyl-CoA; (S)-Methylmalonate semialdehyde; Enzyme N6-(lipoyl)lysine; Enzyme N6-(dihydrolipoyl)lysine; 2-(alpha-Hydroxypropyl)thiamine diphosphate; Enzyme N6-(S-propyldihydrolipoyl)lysine; 2-Methyl-trans-aconitate

Modules complete in this genome:
  Methylcitrate cycle (M00982)

Related pathways:
  Glycolysis / Gluconeogenesis; Citrate cycle (TCA cycle); Glycine, serine and threonine metabolism; Cysteine and methionine metabolism; Valine, leucine and isoleucine degradation; beta-Alanine metabolism; Pyruvate metabolism; C5-Branched dibasic acid metabolism; Pantothenate and CoA biosynthesis
